EMBL GEMs Caballeronia concitans: Carbohydrates and related molecules
Organism: Caballeronia concitans
10 reactions and 7 genes.
The model file names no subsystems; reactions are grouped by the subsystem or pathway that their identifiers have in BiGG, VMH, KEGG or MetaCyc, so a group may be only a fragment of its pathway.

1. Aldehyde dehydrogenase  propanal  NAD (ALDD3)
   H2O + NAD+ + Propanal → 2 H+ + NADH + Propionate (n-C3:0)  (cytosol)
   Genes: WP_040053685.1

2. Aldehyde dehydrogenase  aminoacetaldehyde  NAD (ALDD31_1)
   H2O + NAD+ + Aminoacetaldehyde → Glycine + H+ + NADH  (cytosol)
   Genes: WP_040053685.1

3. Aldehyde dehydrogenase  hexanal  NAD (ALDD6), EC 1.2.1.3, 1.2.1.36, 1.2.1.48
   H2O + NAD+ + Hexanal → 2 H+ + Hexanoate (n-C6:0) + NADH  (cytosol)
   Genes: WP_040053685.1

4. FORAMD, EC 3.5.1.49
   H2O + Formamide → Formate + Ammonium  (cytosol)
   Genes: WP_040051962.1

5. Galactarate dehydratase (GALCTD_1), EC 4.2.1.42
   D Galactarate → H2O + 5 Dehydro 4 deoxy D glucarate  (cytosol)
   Genes: WP_040052545.1

6. 5 dehydro 4 deoxyglucarate aldolase (GLCRAL_1), EC 4.1.2.20
   5 Dehydro 4 deoxy D glucarate → Pyruvate + 2 Hydroxy 3 oxopropanoate  (cytosol)

7. 2 hydroxy 3 oxopropionate reductase  NAD (HOXPRx), EC 1.1.1, 1.1.1.60
   (R)-Glycerate + NAD+ ⇌ H+ + NADH + 2 Hydroxy 3 oxopropanoate  (cytosol)
   Genes: WP_040053490.1

8. Glucarate dehydratase (GLCRD_1), EC 4.2.1.40
   D-Glucarate → H2O + 5 Dehydro 4 deoxy D glucarate  (cytosol)
   Genes: WP_040051263.1

9. Glyoxalate carboligase (GLXCBL), EC 4.1.1.47
   2 Glyoxylate + H+ → CO2 + 2 Hydroxy 3 oxopropanoate  (cytosol)
   Genes: WP_087127964.1

10. Tartrate decarboxylase (TARTDC), EC 4.1.1.73
   H+ + L-tartrate → CO2 + (R)-Glycerate  (cytosol)
   Genes: WP_040052485.1

Genes: WP_040053685.1, WP_040051962.1, WP_040052545.1, WP_040051263.1, WP_087127964.1, WP_040053490.1, WP_040052485.1